phosphatidate metabolism, as a signaling molecule in Desmarestia herbacea
Subsystem of 16bestgem Desmarestia herbacea MALE, a genome-scale metabolic model of Desmarestia herbacea. It holds 4 reactions and 15 genes.

1. 1-phosphatidyl-1D-myo-inositol-4,5-bisphosphate inositoltrisphosphohydrolase
   a 1-phosphatidyl-1D-myo-inositol 4,5-bisphosphate + H2O => a 1,2-diacyl-sn-glycerol + D-myo-inositol (1,4,5)-trisphosphate + H+  (cytosol)
   Genes: (D_herbacea_M_contig243_6546_1) or (D_herbacea_M_contig54_12548_1)

2. 1,2-diacylglycerol kinase (ambiguous)
   ATP + a 1,2-diacyl-sn-glycerol => H+ + a phosphatidate + ADP  (cytosol)
   Genes: (D_herbacea_M_contig22_5886_1) or (D_herbacea_M_contig202_5287_1) or (D_herbacea_M_contig236_6387_1) or (D_herbacea_M_contig11_956_1) or (D_herbacea_M_contig298_7962_1) or (D_herbacea_M_contig78_14825_1) or (D_herbacea_M_contig202_5286_1) or (D_herbacea_M_contig202_5286_1 and D_herbacea_M_contig202_5287_1) or (D_herbacea_M_contig121_1551_1 and D_herbacea_M_contig6_13333_1) or (D_herbacea_M_contig325_8725_1)

3. N-acylphosphatidylethanolamine-specific phospholipase D
   a phosphatidylcholine + H2O => a phosphatidate + choline + H+  (cytosol)
   Genes: D_herbacea_M_contig38_9693_1

4. 1,2-diacyl-sn-glycerol 3-phosphate phosphohydrolase
   a 1,2-diacyl-sn-glycerol 3-diphosphate + H2O => a phosphatidate + phosphate + H+  (cytosol)
   Genes: (D_herbacea_M_contig19_4507_1) or (D_herbacea_M_contig56_12733_1) or (D_herbacea_M_contig56_12733_1 and D_herbacea_M_contig19_4507_1)

Genes: D_herbacea_M_contig243_6546_1, D_herbacea_M_contig54_12548_1, D_herbacea_M_contig22_5886_1, D_herbacea_M_contig202_5287_1, D_herbacea_M_contig236_6387_1, D_herbacea_M_contig11_956_1, D_herbacea_M_contig298_7962_1, D_herbacea_M_contig78_14825_1, D_herbacea_M_contig202_5286_1, D_herbacea_M_contig121_1551_1, D_herbacea_M_contig6_13333_1, D_herbacea_M_contig325_8725_1, D_herbacea_M_contig38_9693_1, D_herbacea_M_contig19_4507_1, D_herbacea_M_contig56_12733_1